Fe-Mo cofactor biosynthesis in Methylocystis bryophila

Class: Cofactor biosynthesis. Proteins placed by automatic annotation (unreviewed entries).

Other members. Genes: B1812_06605 (A0A1W6MT73), B1812_06585 (A0A1W6MTF0), B1812_06600 (A0A1W6MTI0), B1812_08020 (A0A1W6MTU9), B1812_08110 (A0A1W6MTX5), B1812_08105 (A0A1W6MU04), B1812_08150 (A0A1W6N0W0)
